Protein homeostasis > proteolysis > metallopeptidase activities > aminopeptidase activities > M1-class neutral/aromatic-hydroxyl amino acid aminopeptidase
Punica granatum, MapMan bin assignment (PLAZA 5.0)

Identifier: 19.4.5.6.5
Parent bin: Protein homeostasis > proteolysis > metallopeptidase activities > aminopeptidase activities

Genes assigned to this bin (5):
PGR044G2316, PGR031G0275, PGR044G0384, PGR102G2793, PGR044G2139
